Propanoate degradation in Marinitenerispora sediminis

Class: Organic acid metabolism. Proteins placed by automatic annotation (unreviewed entries).

Member: aconitate hydratase (EC 4.2.1.3). Genes: acnA (DEF24_05600, A0A368T9H6)
  citrate = D-threo-isocitrate [RHEA:10336]
Member: 3-isopropylmalate dehydratase (EC 4.2.1.33). Genes: leuC (DEF24_01225, A0A368TBY8)
  (2R,3S)-3-isopropylmalate = (2S)-2-isopropylmalate [RHEA:32287]
